L-methionine biosynthesis via de novo pathway in Mesobacillus subterraneus

Class: Amino-acid biosynthesis. Proteins placed by automatic annotation (unreviewed entries).

Sub-pathway: L-homoserine from L-aspartate
Step 1 of 3: aspartate kinase (EC 2.7.2.4). Genes: UB32_17490 (A0A0D6Z865), UB32_09025 (A0A0D6ZA17)
  L-aspartate + ATP = 4-phospho-L-aspartate + ADP [RHEA:23776]
Step 2 of 3: aspartate-semialdehyde dehydrogenase (EC 1.2.1.11). Genes: asd (UB32_17485, A0A0D6Z598)
  L-aspartate 4-semialdehyde + phosphate + NADP(+) = 4-phospho-L-aspartate + NADPH + H(+) [RHEA:24284]
Step 3 of 3: homoserine dehydrogenase (EC 1.1.1.3). Genes: UB32_03755 (A0A0D6ZFB3)
  L-homoserine + NADP(+) = L-aspartate 4-semialdehyde + NADPH + H(+) [RHEA:15761]

Sub-pathway: L-methionine from L-homocysteine (MetE route)
Step 1 of 1: 5-methyltetrahydropteroyltriglutamate--homocysteine S-methyltransferase (EC 2.1.1.14). Genes: metE (UB32_11975, A0A0D6Z8V4)
  5-methyltetrahydropteroyltri-L-glutamate + L-homocysteine = tetrahydropteroyltri-L-glutamate + L-methionine [RHEA:21196]

Sub-pathway: L-methionine from L-homocysteine (MetH route)
Step 1 of 1: methionine synthase (EC 2.1.1.13). Genes: UB32_03080 (A0A0D6ZFE7)
  (6S)-5-methyl-5,6,7,8-tetrahydrofolate + L-homocysteine = (6S)-5,6,7,8-tetrahydrofolate + L-methionine [RHEA:11172]

Sub-pathway: O-acetyl-L-homoserine from L-homoserine
Step 1 of 1: homoserine O-acetyltransferase (EC 2.3.1.31). Genes: metAA (UB32_09595, A0A0D6Z9R5)
  L-homoserine + acetyl-CoA = O-acetyl-L-homoserine + CoA [RHEA:13701]
